RNA biosynthesis > transcriptional regulation > transcription factor (TCX/CPP)
Zea mays, MapMan bin assignment (MapMan store resource 537)

Identifier: 15.5.9
Parent bin: RNA biosynthesis > transcriptional regulation

Genes assigned to this bin (12):
- LOC100216775 (uncharacterized LOC100216775)
- LOC100217281 (Protein tesmin/TSO1-like CXC 4)
- LOC100282378 (uncharacterized LOC100282378)
- LOC100284254 (tesmin/TSO1-like CXC domain containing protein)
- LOC100284420 (uncharacterized LOC100284420)
- LOC100304343 (uncharacterized LOC100304343)
- LOC100381595 (uncharacterized LOC100381595)
- LOC100383445 (CPP transcription factor)
- LOC100384542 (uncharacterized LOC100384542)
- LOC103632001 (protein tesmin/TSO1-like CXC 3)
- LOC103636625 (protein tesmin/TSO1-like CXC 5)
- LOC103643707 (protein tesmin/TSO1-like CXC 2)
